hydroxylated mugineic acid phytosiderophore biosynthesis

Organism: Dianthus caryophyllus
Source: CarnationCyc enzyme list, placed on PMN pathways by enzyme name (computationally predicted pathway/genome database)

Identifier: PWY-5925
Synonyms: MA biosynthesis
Pathway class: Siderophore and Metallophore Biosynthesis
Linked pathways: 2'-deoxymugineate -> 2'-deoxymugineic acid phytosiderophore biosynthesis
Expected taxonomic range: Poales
Expected taxonomic range: Poales
References: PMID 11117263, 8061321, 11346963, 9952442

Summary (from the reference record of this pathway):
Graminaceous plants use the chelating method for iron absorption also referred to as Fe(III)-phytosiderophore transport or strategy II Fe-uptake. Fe-chelating compounds are secreted into the rhizopshere, these compounds have six coordination sites (3 -COOH, 2 -NH and 1 -OH) that bind to Fe. These compounds are called mugineate family siderophores and seven compounds have been identified. Extensive biochemical and physiological studies have resulted in the entire pathway being worked out along with the corresponding genes being cloned [PMID 8061321]. Variations in the amounts of phytosiderophore secreted leading to increased tolerance in some species allows the possibility of engineering the critical enzymes into non-resistant species[PMID 11346963]. Hordeum vulgare secretes very high amounts of mugineate's including the hydroxylated ones 3-epihydroxy-2'-deoxymugineate and 3-epihydroxymugineate and is also the most resistant to Fe-deficieny [PMID 9952442].

Reaction steps:
1. 2'-deoxymugineate + 2-oxoglutarate + dioxygen => H+ + mugineate + succinate + CO2 (EC 1.14.11.24; 1.14.11.24-RXN)
   enzyme: mugineic acid synthase, encoded by DCA15192
2. mugineate + 2-oxoglutarate + dioxygen => 3-epihydroxymugineate + succinate + CO2 (EC 1.14.11.25; RXN-7982)
   no enzyme is linked to this step in the database
3. 2'-deoxymugineate + 2-oxoglutarate + dioxygen => 3-epihydroxy-2'-deoxymugineate + succinate + CO2 + H+ (EC 1.14.11.25; RXN-7983)
   no enzyme is linked to this step in the database

Genes (1): DCA15192
